A KEGG organism pathway
Organism: Granulibacter bethesdensis NIH3.1 (Prokaryotes > Bacteria > Alphaproteobacteria > Granulibacter)
The steps and any description are KEGG's general ones. This genome's genes are matched to them by orthology.

## Reaction sequence 1 (genes listed for only part of it)
1) UDP-N-acetyl-alpha-D-glucosamine => UDP-3-O-(3-hydroxytetradecanoyl)-N-acetylglucosamine. (3R)-3-Hydroxytetradecanoyl-[acyl-carrier protein] + UDP-N-acetyl-alpha-D-glucosamine <=> Acyl-carrier protein + UDP-3-O-(3-hydroxytetradecanoyl)-N-acetylglucosamine (R04567, EC 2.3.1.129). Catalysed by UDP-N-acetylglucosamine acyltransferase: GbCGDNIH3_0944.
2) UDP-3-O-(3-hydroxytetradecanoyl)-N-acetylglucosamine => UDP-3-O-(3-hydroxytetradecanoyl)-D-glucosamine. UDP-3-O-(3-hydroxytetradecanoyl)-N-acetylglucosamine + H2O <=> UDP-3-O-(3-hydroxytetradecanoyl)-D-glucosamine + Acetate (R04587, EC 3.5.1.108). Catalysed by UDP-3-O-[3-hydroxymyristoyl] N-acetylglucosamine deacetylase: GbCGDNIH3_0422.
3) UDP-3-O-(3-hydroxytetradecanoyl)-D-glucosamine => UDP-2,3-bis(3-hydroxytetradecanoyl)glucosamine. UDP-3-O-(3-hydroxytetradecanoyl)-D-glucosamine + (3R)-3-Hydroxytetradecanoyl-[acyl-carrier protein] <=> UDP-2,3-bis(3-hydroxytetradecanoyl)glucosamine + Acyl-carrier protein (R04550, EC 2.3.1.191). Catalysed by UDP-3-O-[3-hydroxymyristoyl] glucosamine N-acyltransferase: GbCGDNIH3_0942.
4) UDP-2,3-bis(3-hydroxytetradecanoyl)glucosamine => Lipid X. UDP-2,3-bis(3-hydroxytetradecanoyl)glucosamine + H2O <=> UMP + Lipid X (R04549, EC 3.6.1.54). Catalysed by UDP-2,3-diacylglucosamine hydrolase: GbCGDNIH3_0945.
5) UDP-2,3-bis(3-hydroxytetradecanoyl)glucosamine + Lipid X => Lipid A disaccharide. UDP-2,3-bis(3-hydroxytetradecanoyl)glucosamine + Lipid X <=> UDP + Lipid A disaccharide (R04606, EC 2.4.1.182). Catalysed by lipid-A-disaccharide synthase: GbCGDNIH3_1441.
6) Lipid A disaccharide => 2,3,2'3'-Tetrakis(3-hydroxytetradecanoyl)-D-glucosaminyl-1,6-beta-D-glucosamine 1,4'-bisphosphate. ATP + Lipid A disaccharide <=> ADP + 2,3,2'3'-Tetrakis(3-hydroxytetradecanoyl)-D-glucosaminyl-1,6-beta-D-glucosamine 1,4'-bisphosphate (R04657, EC 2.7.1.130). Catalysed by tetraacyldisaccharide 4'-kinase: GbCGDNIH3_2244.
7) 2,3,2'3'-Tetrakis(3-hydroxytetradecanoyl)-D-glucosaminyl-1,6-beta-D-glucosamine 1,4'-bisphosphate => 3-Deoxy-D-manno-octulosonyl-lipid IV(A). 2,3,2'3'-Tetrakis(3-hydroxytetradecanoyl)-D-glucosaminyl-1,6-beta-D-glucosamine 1,4'-bisphosphate + CMP-3-deoxy-D-manno-octulosonate <=> 3-Deoxy-D-manno-octulosonyl-lipid IV(A) + CMP (R04658, EC 2.4.99.12). Catalysed by 3-deoxy-D-manno-octulosonic-acid transferase: GbCGDNIH3_2245.
8) 3-Deoxy-D-manno-octulosonyl-lipid IV(A) => KDO2-lipid IVA. 3-Deoxy-D-manno-octulosonyl-lipid IV(A) + CMP-3-deoxy-D-manno-octulosonate <=> KDO2-lipid IVA + CMP (R05074, EC 2.4.99.13). Catalysed by 3-deoxy-D-manno-octulosonic-acid transferase: GbCGDNIH3_2245.
9) KDO2-lipid IVA => Lauroyl-KDO2-lipid IV(A). Dodecanoyl-[acyl-carrier protein] + KDO2-lipid IVA <=> Lauroyl-KDO2-lipid IV(A) + Acyl-carrier protein (R05146, EC 2.3.1.241). Catalysed by Kdo2-lipid IVA lauroyltransferase/acyltransferase: GbCGDNIH3_2243.
10) Lauroyl-KDO2-lipid IV(A) => KDO2-lipid A. Reaction R05075. No gene is listed for this step.

## Further reactions
- 4'-Dephosphorylated 1-PEtN-KDO-lipid A => H. pylori KDO-lipid A. 4'-Dephosphorylated 1-PEtN-KDO-lipid A + H2O <=> H. pylori KDO-lipid A + (R)-3-(Tetradecanoyloxy)hexadecanoic acid (R12204, EC 3.1.1.-). Catalysed by lipid A 3-O-deacylase: GbCGDNIH3_1069.
- KDO2-lipid A => 3'-O-Deacylated KDO2-lipid A. KDO2-lipid A + H2O <=> 3'-O-Deacylated KDO2-lipid A + (R)-3-(Tetradecanoyloxy)tetradecanoic acid (R12196, EC 3.1.1.-). Catalysed by lipid A 3-O-deacylase: GbCGDNIH3_1069.
- Octadecanoyl-[acyl-carrier protein] + H. pylori KDO2-lipid IVA <=> Stearoyl-KDO2-lipid IVA + Acyl-carrier protein (R12193, EC 2.3.1.-). Catalysed by Kdo2-lipid IVA lauroyltransferase/acyltransferase: GbCGDNIH3_2243.
- 3-Deoxy-D-manno-octulosonyl-lipid IV(A) + CMP-3-deoxy-D-manno-octulosonate <=> Di[3-deoxy-D-manno-octulosonyl]-lipid IV(A) + CMP (R06285, EC 2.4.99.13). Catalysed by 3-deoxy-D-manno-octulosonic-acid transferase: GbCGDNIH3_2245.

This pathway is Lipopolysaccharide biosynthesis - Granulibacter bethesdensis NIH3.1.
KEGG pathway gbc00540
Class: Metabolism > Glycan biosynthesis and metabolism

Lipopolysaccharide (LPS) is the major component of the outer membrane of Gram-negative bacteria consisting of three domains: a hydrophobic anchor called lipid A, a non-repeating core oligosaccharide (OS) and a repetitive glycan polymer called O-antigen or O-polysaccharide (O-PS). The enzymes for the biosynthesis of lipid A are well conserved among Gram-negative bacterial species. The core OS connecting lipid A with O-antigen is divided into inner and outer parts. Five core types, K-12 and R1-R4, are identified in Escherichia coli, with the common inner part composed of Kdo (ketodeoxyoctulosonic acid) and Hep (heptose) residues and the outer part made of various sugar residues. O-antigen is the most variable part used for serotyping of pathogenic Escherichia coli, where about 170 types are known. All three domains are involved in toxicity, pathogenicity, antimicrobial resistance and other activities.
